Organism: Paenarthrobacter aurescens TC1 ATCC BAA-1386, genome GCF_000014925.1 (Actinomycetota); 1 of 1 orthologous groups of one pathway present.

- Eda, 2-keto-3-deoxy-6-phosphogluconate aldolase (COG0800; EC 4.1.2.14): AAUR_RS20250 (WP_011776652.1, 211 aa)

Pathway or system: Entner-Doudoroff pathway.
